PpGpp biosynthesis in Parafrankia irregularis

Class: Purine metabolism. Proteins placed by automatic annotation (unreviewed entries).

Sub-pathway: ppGpp from GTP
Step 1 of 2: GTP diphosphokinase (EC 2.7.6.5). Genes: Ga0074812_10625 (A0A0S4QL13)
  GTP + ATP = guanosine 3'-diphosphate 5'-triphosphate + AMP [RHEA:22088]
